Citrate cycle (TCA cycle) - Wohlfahrtiimonas chitiniclastica
KEGG pathway wcn00020
Organism: Wohlfahrtiimonas chitiniclastica (Prokaryotes > Bacteria > other Gammaproteobacteria > Wohlfahrtiimonas)
The steps and any description are KEGG's general ones. This genome's genes are matched to them by orthology.
Class: Metabolism > Carbohydrate metabolism

## Citrate cycle (TCA cycle, Krebs cycle) (module M00009, complete in this genome)
1) Acetyl-CoA + Oxaloacetate <=> Citrate. Citrate + CoA <=> Acetyl-CoA + H2O + Oxaloacetate (R00351, EC 2.3.3.1, 2.3.3.5). Catalysed by citrate synthase: PE074_02235; 2-methylcitrate synthase: prpC (PE074_01905).
2) Citrate <=> Isocitrate. Citrate <=> cis-Aconitate + H2O (R01325, EC 4.2.1.3). Catalysed by aconitate hydratase A / 2-methylisocitrate dehydratase: acnA (PE074_08215). Then: Isocitrate <=> cis-Aconitate + H2O (R01900, EC 4.2.1.3). Catalysed by aconitate hydratase A / 2-methylisocitrate dehydratase: acnA. Alternatively: Citrate <=> Isocitrate (R01324, EC 4.2.1.3). Catalysed by aconitate hydratase A / 2-methylisocitrate dehydratase: acnA.
3) Isocitrate => 2-Oxoglutarate. Isocitrate + NADP+ <=> Oxalosuccinate + NADPH + H+ (R01899, EC 1.1.1.42). Catalysed by isocitrate dehydrogenase: PE074_04495. Then: Oxalosuccinate <=> 2-Oxoglutarate + CO2 (R00268, EC 1.1.1.42). Catalysed by isocitrate dehydrogenase: PE074_04495. Alternatively: Isocitrate + NADP+ <=> 2-Oxoglutarate + CO2 + NADPH + H+ (R00267, EC 1.1.1.42). Catalysed by isocitrate dehydrogenase: PE074_04495.
4) 2-Oxoglutarate + Enzyme N6-(lipoyl)lysine => [Dihydrolipoyllysine-residue succinyltransferase] S-succinyldihydrolipoyllysine. 2-Oxoglutarate + Thiamin diphosphate <=> 3-Carboxy-1-hydroxypropyl-ThPP + CO2 (R00621, EC 1.2.4.2). Catalysed by 2-oxoglutarate dehydrogenase E1 component: PE074_04250. Then: 3-Carboxy-1-hydroxypropyl-ThPP + Enzyme N6-(lipoyl)lysine <=> [Dihydrolipoyllysine-residue succinyltransferase] S-succinyldihydrolipoyllysine + Thiamin diphosphate (R03316, EC 1.2.4.2). Catalysed by 2-oxoglutarate dehydrogenase E1 component: PE074_04250. Alternatively: 2-Oxoglutarate + Enzyme N6-(lipoyl)lysine <=> [Dihydrolipoyllysine-residue succinyltransferase] S-succinyldihydrolipoyllysine + CO2 (R01700, EC 1.2.4.2). Catalysed by 2-oxoglutarate dehydrogenase E1 component: PE074_04250.
5) [Dihydrolipoyllysine-residue succinyltransferase] S-succinyldihydrolipoyllysine <=> Succinyl-CoA + Enzyme N6-(dihydrolipoyl)lysine. Succinyl-CoA + Enzyme N6-(dihydrolipoyl)lysine <=> CoA + [Dihydrolipoyllysine-residue succinyltransferase] S-succinyldihydrolipoyllysine (R02570, EC 2.3.1.61). Catalysed by 2-oxoglutarate dehydrogenase E2 component (dihydrolipoamide succinyltransferase): odhB (PE074_04255).
6) Enzyme N6-(dihydrolipoyl)lysine <=> Enzyme N6-(lipoyl)lysine. Enzyme N6-(dihydrolipoyl)lysine + NAD+ <=> Enzyme N6-(lipoyl)lysine + NADH + H+ (R07618, EC 1.8.1.4). Catalysed by dihydrolipoyl dehydrogenase: lpdA (PE074_04260), lpdA (PE074_08515).
7) Succinyl-CoA <=> Succinate. Succinyl-CoA + Acetate <=> Acetyl-CoA + Succinate (R10343, EC 2.8.3.18). Catalysed by succinyl-CoA:acetate CoA-transferase: PE074_00025.
8) Succinate <=> Fumarate. Quinone + Succinate <=> Hydroquinone + Fumarate (R02164, EC 1.3.5.1). Catalysed by succinate dehydrogenase flavoprotein subunit: sdhA (PE074_04110); succinate dehydrogenase iron-sulfur subunit: PE074_04105; succinate dehydrogenase cytochrome b subunit: sdhC (PE074_04120); succinate dehydrogenase membrane anchor subunit: sdhD (PE074_04115).
9) Fumarate <=> (S)-Malate. (S)-Malate <=> Fumarate + H2O (R01082, EC 4.2.1.2). Catalysed by fumarate hydratase, class I: PE074_05595; fumarate hydratase, class II: fumC (PE074_07120).
10) (S)-Malate => Oxaloacetate. (S)-Malate + Quinone <=> Oxaloacetate + Hydroquinone (R00361, EC 1.1.5.4). Catalysed by malate dehydrogenase (quinone): mqo (PE074_09050).

## Pyruvate oxidation, pyruvate => acetyl-CoA (module M00307, complete in this genome)
1) Pyruvate + Thiamin diphosphate => 2-(alpha-Hydroxyethyl)thiamine diphosphate. Pyruvate + Thiamin diphosphate <=> 2-(alpha-Hydroxyethyl)thiamine diphosphate + CO2 (R00014, EC 1.2.4.1). Catalysed by pyruvate dehydrogenase E1 component: aceE (PE074_08500).
2) 2-(alpha-Hydroxyethyl)thiamine diphosphate + Enzyme N6-(lipoyl)lysine <=> [Dihydrolipoyllysine-residue acetyltransferase] S-acetyldihydrolipoyllysine + Thiamin diphosphate (R03270, EC 1.2.4.1). Catalysed by pyruvate dehydrogenase E1 component: aceE.
3) [Dihydrolipoyllysine-residue acetyltransferase] S-acetyldihydrolipoyllysine <=> Acetyl-CoA + Enzyme N6-(dihydrolipoyl)lysine. Acetyl-CoA + Enzyme N6-(dihydrolipoyl)lysine <=> CoA + [Dihydrolipoyllysine-residue acetyltransferase] S-acetyldihydrolipoyllysine (R02569, EC 2.3.1.12). Catalysed by pyruvate dehydrogenase E2 component (dihydrolipoyllysine-residue acetyltransferase): aceF (PE074_08505).
- Alternative to steps 1-3: Pyruvate => Acetyl-CoA. Pyruvate + CoA + NAD+ <=> Acetyl-CoA + CO2 + NADH + H+ (R00209, EC 1.2.1.104). Catalysed by pyruvate dehydrogenase E1 component: aceE; dihydrolipoyl dehydrogenase: lpdA; pyruvate dehydrogenase E2 component (dihydrolipoyllysine-residue acetyltransferase): aceF.
4) Enzyme N6-(dihydrolipoyl)lysine <=> Enzyme N6-(lipoyl)lysine. Reaction R07618 (lpdA), as in step 6 of module M00009.

## Further reactions
- Oxaloacetate => Phosphoenolpyruvate. ATP + Oxaloacetate <=> ADP + Phosphoenolpyruvate + CO2 (R00341, EC 4.1.1.49). Catalysed by phosphoenolpyruvate carboxykinase (ATP): pckA (PE074_00645).
- Pyruvate => Oxaloacetate. ATP + Pyruvate + HCO3- <=> ADP + Orthophosphate + Oxaloacetate (R00344, EC 6.4.1.1). Catalysed by pyruvate carboxylase: PE074_07580.

## Modules complete in this genome
- Citrate cycle, first carbon oxidation, oxaloacetate => 2-oxoglutarate (M00010)
- Citrate cycle, second carbon oxidation, 2-oxoglutarate => oxaloacetate (M00011)
- Gluconeogenesis, oxaloacetate => fructose-6P (M00003)
- Citrate cycle (TCA cycle, Krebs cycle) (M00009)
- Pyruvate oxidation, pyruvate => acetyl-CoA (M00307)
- Methylcitrate cycle (M00982)
